Organism: Vaccinium macrocarpon
Source: MapMan bin assignment (PLAZA 5.0)

Genes assigned to this bin (2):
- vmacro05468
- vmacro16460

MapMan bin: Cytoskeleton organisation > microtubular network > Kinesin microtubule-based motor protein activities > motor protein (Kinesin-8)
Identifier: 20.1.3.7
Parent bin: Cytoskeleton organisation > microtubular network > Kinesin microtubule-based motor protein activities
